Organism: Acipenser baerii. Proteins placed by automatic annotation (unreviewed entries).

Sub-pathway: 5-amino-1-(5-phospho-D-ribosyl)imidazole from N(2)-formyl-N(1)-(5-phospho-D-ribosyl)glycinamide
Step 2 of 2: phosphoribosylformylglycinamidine cyclo-ligase (EC 6.3.3.1); phosphoribosylamine--glycine ligase (EC 6.3.4.13); phosphoribosylglycinamide formyltransferase 1 (EC 2.1.2.2). Genes: GARS-AIRS-GART (Q76BD5)
  2-formamido-N(1)-(5-O-phospho-beta-D-ribosyl)acetamidine + ATP = 5-amino-1-(5-phospho-beta-D-ribosyl)imidazole + ADP + phosphate + H(+) [RHEA:23032]
  5-phospho-beta-D-ribosylamine + glycine + ATP = N(1)-(5-phospho-beta-D-ribosyl)glycinamide + ADP + phosphate + H(+) [RHEA:17453]
  N(1)-(5-phospho-beta-D-ribosyl)glycinamide + (6R)-10-formyltetrahydrofolate = N(2)-formyl-N(1)-(5-phospho-beta-D-ribosyl)glycinamide + (6S)-5,6,7,8-tetrahydrofolate + H(+) [RHEA:15053]

Pathway: IMP biosynthesis via de novo pathway (purine metabolism) in Acipenser baerii.
